# Virion - Hepatitis viruses - Chroicocephalus ridibundus (black-headed gull)
KEGG pathway crid03272
Organism: Chroicocephalus ridibundus (black-headed gull) (Eukaryotes > Animals > Birds > other Neoaves)
The steps and any description are KEGG's general ones. This genome's genes are matched to them by orthology.
Only part of this genome's gene assignments is listed here.
Class: Genetic Information Processing > Information processing in viruses

## Genes
* 134518901: dipeptidyl peptidase 4-like [K01278; EC 3.4.14.5]
* EGFR (134511534): epidermal growth factor receptor [K04361; EC 2.7.10.1]
* CLDN12 (134511201): claudin [K06087]
* CLDN20 (134513159): claudin [K06087]
* 134515932: claudin [K06087]
* CLDN23 (134516307): claudin [K06087]
* CLDN10 (134516333): claudin [K06087]
* 134516431: claudin [K06087]
* CLDN16 (134517515): claudin [K06087]
* CLDN18 (134517626): claudin [K06087]
* 134517628: claudin [K06087]
* CLDN1 (134517731): claudin [K06087]
* CLDN11 (134517804): claudin [K06087]
* CLDN3 (134518423): claudin [K06087]
* 134518534: claudin [K06087]
* 134518554: claudin [K06087]
* CLDN2 (134520729): claudin [K06087]
* CLDN34 (134522866): claudin [K06087]
* CLDN5 (134522997): claudin [K06087]
* CLDN19 (134524071): claudin [K06087]
* CLDN25 (134525088): claudin [K06087]
* CLDN14 (134525117): claudin [K06087]
* 134525287: claudin [K06087]
* 134525355: claudin [K06087]
* OCLN (134526452): occludin [K06088]
* HSPG2 (134524271): basement membrane-specific heparan sulfate proteoglycan core protein [K06255]
* CD9 (134525163): (RefSeq) CD9 antigen [K06460]
* CD63 (134526869): (RefSeq) LOW QUALITY PROTEIN: CD63 antigen [K06497]
* CD81 (134514288): (RefSeq) CD81 antigen [K06508]
* LAMP1 (134517073): (RefSeq) lysosome-associated membrane glycoprotein 1 [K06528]
* LAMP2 (134521231): (RefSeq) lysosome-associated membrane glycoprotein 2 isoform X1 [K06528]
* EPCAM (134512618): (RefSeq) epithelial cell adhesion molecule [K06737]
* TSG101 (134514061): ESCRT-I complex subunit TSG101 [K12183]
* VPS4B (134511694): vacuolar protein-sorting-associated protein 4 [K12196]
* VPS4A (134515676): vacuolar protein-sorting-associated protein 4 [K12196]
* CHMP1A (134515657): charged multivesicular body protein 1 [K12197]
* CHMP1B (134520702): charged multivesicular body protein 1 [K12197]
* PDCD6IP (134511471): programmed cell death 6-interacting protein [K12200]
* SCARB1 (134522849): scavenger receptor class B, member 1 [K13885]
* SLC10A1 (134514381): solute carrier family 10 (sodium/bile acid cotransporter), member 1 [K14341]
* CHMP7 (134526575): charged multivesicular body protein 7 [K15053]
* IST1 (134515703): vacuolar protein sorting-associated protein IST1 [K19476]
* TGOLN2 (134526534): trans-Golgi network integral membrane protein [K27870]
